Photosystem I in Kordia SMS9

Genome GCF_003352465.1 (Bacteroidota); 2 of 17 orthologous groups present.

- Ycf3, Photosystem I assembly protein Ycf3, contains TPR repeats (COG5713): KORDIASMS9_RS02390 (WP_114901317.1, 457 aa), KORDIASMS9_RS03895 (WP_114901581.1, 917 aa), KORDIASMS9_RS18955 (WP_162820053.1, 511 aa)
- Ycf37, Photosystem I assembly protein Ycf37, contains TPR repeats (COG5714): KORDIASMS9_RS01060 (WP_114901070.1, 641 aa), KORDIASMS9_RS04490 (WP_114901694.1, 253 aa), KORDIASMS9_RS04885 (WP_114901765.1, 793 aa), KORDIASMS9_RS19930 (WP_162820077.1, 733 aa)
Not found in this genome: PsaA (COG5701), PsaB (COG5702), PsaC (COG5703), PsaD (COG5704), PsaE (COG5705), PsaF (COG5706), PsaI (COG5707), PsaJ (COG5708), PsaK (COG5709), PsaL (COG5710), PsaM (COG5711), Ycf4 (COG5712), Ycf33 (COG5715), LHCA5 (COG5743), PsaX (COG5745)
